# Mismatch repair - Euwallacea similis
KEGG pathway esim03430
Organism: Euwallacea similis (Eukaryotes > Animals > Insects > Coleoptera)
Genes are placed on KEGG's reference pathway by orthology. The organism may not use every step.
Class: Genetic Information Processing > Replication and repair

[Genes]
* 136412427: probable DNA helicase II homolog [K03657; EC 5.6.2.4]
* mtSSB (136414164): (RefSeq) single-stranded DNA-binding protein, mitochondrial [K03111]
* Pms2 (136411709): (RefSeq) mismatch repair endonuclease PMS2 [K10858]
* 136418492: DNA mismatch repair protein Mlh1-like [K08734]
* Msh6 (136412238): (RefSeq) probable DNA mismatch repair protein Msh6 [K08737]
* spel1 (136413285): (RefSeq) DNA mismatch repair protein Msh2 [K08735]
* Gnf1 (136418817): (RefSeq) replication factor C subunit 1 [K10754]
* 136419200: replication factor C subunit 4 [K10755]
* RfC4 (136419287): (RefSeq) replication factor C subunit 2 [K10755]
* RfC38 (136408655): (RefSeq) replication factor C subunit 3 [K10756]
* RfC3 (136414257): (RefSeq) replication factor C subunit 5 [K10756]
* PCNA (136410983): (RefSeq) proliferating cell nuclear antigen [K04802]
* tos (136409273): (RefSeq) exonuclease 1 [K10746; EC 3.1.-.-]
* RpA-70 (136412695): (RefSeq) replication protein A 70 kDa DNA-binding subunit [K07466]
* RPA2 (136419930): (RefSeq) replication protein A 32 kDa subunit [K10739]
* PolD1 (136413270): (RefSeq) DNA polymerase delta catalytic subunit [K02327; EC 2.7.7.7]
* PolD2 (136408846): (RefSeq) DNA polymerase delta subunit 2 [K02328]
* 136410262: DNA polymerase delta subunit 3-like [K03504]
* DNAlig1 (136411574): (RefSeq) DNA ligase 1 isoform X1 [K10747; EC 6.5.1.1, 6.5.1.6, 6.5.1.7]
